Organism: Ideonella livida. Proteins placed by automatic annotation (unreviewed entries).

Sub-pathway: thiamine diphosphate from thiamine phosphate
Step 1 of 1: thiamine-phosphate kinase (EC 2.7.4.16). Genes: thiL (G3A44_12410, A0A7C9PIM0)
  thiamine phosphate + ATP = thiamine diphosphate + ADP [RHEA:15913]

Not placed at a step:
Member: phosphomethylpyrimidine synthase (EC 4.1.99.17). Genes: thiC (G3A44_12465, A0A7C9TJH0)
  5-amino-1-(5-phospho-beta-D-ribosyl)imidazole + S-adenosyl-L-methionine = 4-amino-2-methyl-5-(phosphooxymethyl)pyrimidine + CO + 5'-deoxyadenosine + formate + L-methionine + 3 H(+) [RHEA:24840]
Member: thiazole synthase (EC 2.8.1.10). Genes: thiG (G3A44_12485, A0A7C9TLF8)
  [ThiS sulfur-carrier protein]-C-terminal-Gly-aminoethanethioate + 2-iminoacetate + 1-deoxy-D-xylulose 5-phosphate = [ThiS sulfur-carrier protein]-C-terminal Gly-Gly + 2-[(2R,5Z)-2-carboxy-4-methylthiazol-5(2H)-ylidene]ethyl phosphate + 2 H2O + H(+) [RHEA:26297]
Other members. Genes: thiD (G3A44_04335, A0A7C9TIQ3), G3A44_12490 (A0A7C9TMX1), G3A44_18905 (A0A7C9TP52)

Pathway: thiamine diphosphate biosynthesis (cofactor biosynthesis) in Ideonella livida.
